L-alanine degradation via dehydrogenase pathway in Centipeda timonae

Class: Amino-acid degradation. Proteins placed by automatic annotation (unreviewed entries).

Sub-pathway: NH(3) and pyruvate from L-alanine
Step 1 of 1: alanine dehydrogenase (EC 1.4.1.1). Genes: ald (H1B31_00005, A0A7G7VJV6)
  L-alanine + NAD(+) + H2O = pyruvate + NH4(+) + NADH + H(+) [RHEA:18405]
